One subsystem of KBase model GCF_000196235.1, a genome-scale metabolic model of Arthrobacter sp. FB24: 9 reactions and 8 genes.
The model file names no subsystems; reactions are grouped by the subsystem or pathway that their identifiers have in BiGG, VMH, KEGG or MetaCyc, so a group may be only a fragment of its pathway.

- H2O + NAD + 5-Carboxymethyl-2-hydroxymuconic semialdehyde → NADH + 2 H+ + 5-Carboxymethyl-2-hydroxymuconate in the cytosol. 5-carboxymethyl-2-hydroxymuconic-semialdehyde:NAD+ oxidoreductase (EC 1.1.1.312, 1.2.1.45, 1.2.1.60), encoded by ARTH_RS17855.
- 5-Carboxymethyl-2-hydroxymuconate ⇌ 5-Carboxy-2-oxohept-3-enedioate in the cytosol. 5-Carboxymethyl-2-hydroxymuconate delta2,delta4-2-oxo,delta3-isomerase (EC 5.3.3.10), encoded by ARTH_RS17845.
- H+ + 5-Carboxy-2-oxohept-3-enedioate → CO2 + 2-Hydroxyhepta-2,4-dienedioate in the cytosol. 5-Oxopent-3-ene-1,2,5-tricarboxylate carboxy-lyase (EC 4.1.1.68), encoded by ARTH_RS17450.
- 2-Hydroxyhepta-2,4-dienedioate → 2-Oxohept-3-enedioate in the cytosol. rxn02885 (EC 5.3.2.M1, 5.3.3.-), encoded by ARTH_RS17450.
- NADH + O2 + H+ + 3-Hydroxyphenylacetate → H2O + NAD + Homoprotocatechuate in the cytosol. 3-Hydroxyphenylacetate,NADH:oxygen oxidoreductase (3-hydroxylating) (EC 1.14.13.3, 1.14.14.9), encoded by ARTH_RS13050 and ARTH_RS09795.
- H+ + L-Tyrosine → CO2 + Tyramine in the cytosol. L-tyrosine carboxy-lyase (tyramine-forming) (EC 4.1.1.25, 4.1.1.28), encoded by ARTH_RS07155.
- H2O + O2 + Tyramine → NH3 + H2O2 + 4-Hydroxyphenylacetaldehyde in the cytosol. Tyramine:oxygen oxidoreductase(deaminating)(flavin-containing) (EC 1.4.3.21, 1.4.3.4, 1.4.3.6), encoded by ARTH_RS17755.
- 2,4-Dihydroxyhept-2-enedioate → H2O + 2-Oxohept-3-enedioate in the cytosol. rxn02883 (EC 4.2.1.-), encoded by ARTH_RS17865.
- NADH + O2 + H+ + 4-Hydroxyphenylacetate → H2O + NAD + Homoprotocatechuate in the cytosol. 4-hydroxyphenylacetate,NADH:oxygen oxidoreductase (3-hydroxylating) (EC 1.14.13.3, 1.14.14.9), encoded by ARTH_RS13050 and ARTH_RS09795.

Genes: ARTH_RS17450, ARTH_RS17845, ARTH_RS17855, ARTH_RS13050, ARTH_RS09795, ARTH_RS17755, ARTH_RS07155, ARTH_RS17865

Subsystem: Tyrosine metabolism